A KEGG organism pathway
Organism: Pseudomonas citronellolis (Prokaryotes > Bacteria > other Gammaproteobacteria > Pseudomonas)
Genes are placed on KEGG's reference pathway by orthology. The organism may not use every step.

Reaction sequence 1 (genes listed for only part of it)
1) Acetyl-CoA <=> Acetoacetyl-CoA. 2 Acetyl-CoA <=> CoA + Acetoacetyl-CoA (R00238, EC 2.3.1.9). Catalysed by acetyl-CoA C-acetyltransferase: thlA_1 (PcP3B5_09930), bktB (PcP3B5_25250), thlA_2 (PcP3B5_30320), thlA_3 (PcP3B5_30390), fadA_2 (PcP3B5_38500), phbA (PcP3B5_42830), thlA_4 (PcP3B5_54050), fadI (PcP3B5_55400).
2) Acetoacetyl-CoA + Acetyl-CoA => (S)-3-Hydroxy-3-methylglutaryl-CoA. Reaction R01978. No gene is listed for this step.
3) (S)-3-Hydroxy-3-methylglutaryl-CoA => Acetoacetate + Acetyl-CoA. (S)-3-Hydroxy-3-methylglutaryl-CoA <=> Acetyl-CoA + Acetoacetate (R01360, EC 4.1.3.4). Catalysed by hydroxymethylglutaryl-CoA lyase: yngG_1 (PcP3B5_30970), yngG_2 (PcP3B5_35130), yngG_3 (PcP3B5_37130).
4) Acetoacetate <=> (R)-3-Hydroxybutanoate. (R)-3-Hydroxybutanoate + NAD+ <=> Acetoacetate + NADH + H+ (R01361, EC 1.1.1.30). Catalysed by 3-hydroxybutyrate dehydrogenase: bdhA_1 (PcP3B5_26660), bdhA_2 (PcP3B5_30000), actIII_1 (PcP3B5_32980).
5) From the product of step 3: Acetoacetate => Acetone. Reaction R01366. No gene is listed for this step.

Further reactions
4-Aminobutanoate <=> Succinate semialdehyde. 4-Aminobutanoate + 2-Oxoglutarate <=> Succinate semialdehyde + L-Glutamate (R01648, EC 2.6.1.19). Catalysed by 5-aminovalerate/4-aminobutyrate aminotransferase: davT_1 (PcP3B5_04150), davT_2 (PcP3B5_44480).
Succinate semialdehyde => Succinate. Succinate semialdehyde + NAD+ + H2O <=> Succinate + NADH + H+ (R00713, EC 1.2.1.16, 1.2.1.24). Catalysed by succinate-semialdehyde dehydrogenase / glutarate-semialdehyde dehydrogenase: davD_2 (PcP3B5_04130), davD_3 (PcP3B5_26500), davD_4 (PcP3B5_26830), davD_6 (PcP3B5_44490), davD_7 (PcP3B5_53070); succinate-semialdehyde dehydrogenase: sad (PcP3B5_30090).
Succinate semialdehyde => Succinate. Succinate semialdehyde + NADP+ + H2O <=> Succinate + NADPH + H+ (R00714, EC 1.2.1.16, 1.2.1.79). Catalysed by succinate-semialdehyde dehydrogenase / glutarate-semialdehyde dehydrogenase: davD_2, davD_3, davD_4, davD_6, davD_7; succinate-semialdehyde dehydrogenase: sad.
Acetoacetate <=> Acetoacetyl-CoA. Succinyl-CoA + Acetoacetate <=> Succinate + Acetoacetyl-CoA (R00410, EC 2.8.3.5). Catalysed by 3-oxoacid CoA-transferase subunit A: scoA (PcP3B5_30370); 3-oxoacid CoA-transferase subunit B: scoB (PcP3B5_30380).
Acetoacetate => Acetoacetyl-CoA. ATP + Acetoacetate + CoA <=> AMP + Diphosphate + Acetoacetyl-CoA (R01357, EC 6.2.1.16). Catalysed by acetoacetyl-CoA synthetase: acsA_1 (PcP3B5_29990).
Propan-2-ol <=> Acetone. Propan-2-ol + NAD+ <=> Acetone + NADH + H+ (R10703, EC 1.1.1.-). Catalysed by alcohol dehydrogenase: yjmD (PcP3B5_48800).
Succinate <=> Fumarate. Quinone + Succinate <=> Hydroquinone + Fumarate (R02164, EC 1.3.5.1). Catalysed by succinate dehydrogenase flavoprotein subunit: sdhA_1 (PcP3B5_23730); succinate dehydrogenase iron-sulfur subunit: sdhB_1 (PcP3B5_23740), sdhB_2 (PcP3B5_27630); succinate dehydrogenase cytochrome b subunit: sdhC (PcP3B5_23710); succinate dehydrogenase membrane anchor subunit: sdhD (PcP3B5_23720).
(R)-Malate <=> Pyruvate. (R)-Malate + NAD+ <=> Pyruvate + CO2 + NADH + H+ (R00215, EC 1.1.1.83). Catalysed by tartrate dehydrogenase/decarboxylase / D-malate dehydrogenase: PcP3B5_38830.
Pyruvate => (S)-2-Acetolactate. (S)-2-Acetolactate + CO2 <=> 2 Pyruvate (R00226, EC 2.2.1.6). Catalysed by acetolactate synthase I/II/III large subunit: ilvG_1 (PcP3B5_08010), alsS (PcP3B5_26840), aruI_2 (PcP3B5_44290), ilvG_2 (PcP3B5_50220), ilvI (PcP3B5_53710); acetolactate synthase I/III small subunit: ilvH (PcP3B5_53700).
Butanal => Butanoyl-CoA. Butanal + CoA + NAD+ <=> Butanoyl-CoA + NADH + H+ (R01172, EC 1.2.1.10). Catalysed by acetaldehyde dehydrogenase: dmpF_1 (PcP3B5_23490), dmpF_2 (PcP3B5_25710).
Butanoyl-CoA => Crotonoyl-CoA. Butanoyl-CoA + FAD <=> FADH2 + Crotonoyl-CoA (R01175, EC 1.3.8.1). Catalysed by butyryl-CoA dehydrogenase: mmgC_10 (PcP3B5_30330).
Crotonoyl-CoA => Butanoyl-CoA. Butanoyl-CoA + NAD+ <=> Crotonoyl-CoA + NADH + H+ (R01171, EC 1.3.1.44). Catalysed by enoyl-[acyl-carrier protein] reductase / trans-2-enoyl-CoA reductase (NAD+): PcP3B5_19840.
Crotonoyl-CoA <=> (S)-3-Hydroxybutanoyl-CoA. (S)-3-Hydroxybutanoyl-CoA <=> Crotonoyl-CoA + H2O (R03026, EC 4.2.1.150, 4.2.1.17). Catalysed by enoyl-CoA hydratase: paaF_4 (PcP3B5_34000); short-chain-enoyl-CoA hydratase: echA8_3 (PcP3B5_42670); 3-hydroxyacyl-CoA dehydrogenase / enoyl-CoA hydratase / 3-hydroxybutyryl-CoA epimerase: fadJ_2 (PcP3B5_38490); 3-hydroxyacyl-CoA dehydrogenase / enoyl-CoA hydratase / 3-hydroxybutyryl-CoA epimerase / enoyl-CoA isomerase: fadB_2 (PcP3B5_19130).
(S)-3-Hydroxybutanoyl-CoA <=> Acetoacetyl-CoA. (S)-3-Hydroxybutanoyl-CoA + NAD+ <=> Acetoacetyl-CoA + NADH + H+ (R01975, EC 1.1.1.35). Catalysed by 3-hydroxyacyl-CoA dehydrogenase / enoyl-CoA hydratase / 3-hydroxybutyryl-CoA epimerase: fadJ_2; 3-hydroxyacyl-CoA dehydrogenase / enoyl-CoA hydratase / 3-hydroxybutyryl-CoA epimerase / enoyl-CoA isomerase: fadB_2; 3-hydroxyacyl-CoA dehydrogenase: fadJ_1 (PcP3B5_00660).
(S)-3-Hydroxybutanoyl-CoA <=> Acetoacetyl-CoA. (S)-3-Hydroxybutanoyl-CoA + NADP+ <=> Acetoacetyl-CoA + NADPH + H+ (R01976, EC 1.1.1.157). Catalysed by 3-hydroxybutyryl-CoA dehydrogenase: paaH_1 (PcP3B5_00610), mmgB_1 (PcP3B5_32190), paaH_2 (PcP3B5_34020), mmgB_2 (PcP3B5_42300).
(S)-3-Hydroxybutanoyl-CoA <=> (R)-3-Hydroxybutanoyl-CoA (R03276, EC 5.1.2.3). Catalysed by 3-hydroxyacyl-CoA dehydrogenase / enoyl-CoA hydratase / 3-hydroxybutyryl-CoA epimerase: fadJ_2; 3-hydroxyacyl-CoA dehydrogenase / enoyl-CoA hydratase / 3-hydroxybutyryl-CoA epimerase / enoyl-CoA isomerase: fadB_2.
(R)-3-Hydroxybutanoyl-CoA <=> Crotonoyl-CoA. (R)-3-Hydroxybutanoyl-CoA <=> Crotonoyl-CoA + H2O (R03027, EC 4.2.1.55). Catalysed by 3-hydroxybutyryl-CoA dehydratase: phaJ (PcP3B5_14920).
(R)-3-Hydroxybutanoyl-CoA <=> Poly-beta-hydroxybutyrate. n (R)-3-Hydroxybutanoyl-CoA <=> Poly-beta-hydroxybutyrate + n CoA (R04254, EC 2.3.1.304). Catalysed by poly[(R)-3-hydroxyalkanoate] polymerase subunit PhaC: phbC_1 (PcP3B5_05840), phbC_2 (PcP3B5_05860).
Maleic acid <=> Fumarate (R01087, EC 5.2.1.1). Catalysed by maleate isomerase: PcP3B5_31700.
2-Hydroxyglutarate <=> 2-Hydroxyglutaryl-CoA. Acetyl-CoA + 2-Hydroxyglutarate <=> Acetate + 2-Hydroxyglutaryl-CoA (R04000, EC 2.8.3.12). Catalysed by glutaconate CoA-transferase, subunit A: catI (PcP3B5_32750); glutaconate CoA-transferase, subunit B: catJ (PcP3B5_32740).
Succinyl-CoA <=> Succinate. Succinyl-CoA + Acetate <=> Acetyl-CoA + Succinate (R10343, EC 2.8.3.18). Catalysed by succinyl-CoA:acetate CoA-transferase: cat1 (PcP3B5_01650).

Compounds on the reference map, across all species
Pyruvate; Acetyl-CoA; L-Glutamate; 2-Oxoglutarate; Succinate; Succinyl-CoA; Fumarate; Methanol; Butanoyl-CoA; Acetoacetate; Acetone; Succinate semialdehyde; Butanoic acid; Acetoacetyl-CoA; 4-Aminobutanoate; (S)-3-Hydroxy-3-methylglutaryl-CoA; (R)-Malate; Diacetyl; (R)-Acetoin; Crotonoyl-CoA; 4-Hydroxybutanoic acid; (R)-3-Hydroxybutanoate; (S)-3-Hydroxybutanoyl-CoA; Maleic acid; Butanal; (S)-Acetoin; Propan-2-ol; Vinylacetyl-CoA; Glutaconyl-1-CoA; Butanoylphosphate; 2-Hydroxyglutarate; (R,R)-Butane-2,3-diol; (S,S)-Butane-2,3-diol; 2-Hydroxyglutaryl-CoA; (R)-3-Hydroxybutanoyl-CoA; (R)-3-((R)-3-Hydroxybutanoyloxy)butanoate; (S)-2-Acetolactate; 1-Butanol; Poly-beta-hydroxybutyrate; 3-Butynoate; 3-Butyn-1-al; 3-Butyn-1-ol; 4-Hydroxybutyryl-CoA; Methyl acetate; meso-2,3-Butanediol; Propane; Butane

Name of this pathway: Butanoate metabolism - Pseudomonas citronellolis
KEGG pathway pcq00650
Class: Metabolism > Carbohydrate metabolism

Related pathways
Glycolysis / Gluconeogenesis; Citrate cycle (TCA cycle); Alanine, aspartate and glutamate metabolism; Arginine and proline metabolism; Pyruvate metabolism; Vitamin B6 metabolism
